CTP biosynthesis via de novo pathway in Thioclava atlantica

Class: Pyrimidine metabolism. Proteins placed by automatic annotation (unreviewed entries).

Sub-pathway: UDP from UMP (UMPK route)
Step 1 of 1: UMP kinase (EC 2.7.4.22). Genes: pyrH (DW2_07902, A0A085TX89)
  UMP + ATP = UDP + ADP [RHEA:24400]

Sub-pathway: CTP from UDP
Step 2 of 2: CTP synthase (glutamine hydrolyzing) (EC 6.3.4.2). Genes: pyrG (DW2_02225, A0A085U1U0)
  UTP + L-glutamine + ATP + H2O = CTP + L-glutamate + ADP + phosphate + 2 H(+) [RHEA:26426]
  UTP + NH4(+) + ATP = CTP + ADP + phosphate + 2 H(+) [RHEA:16597]
  L-glutamine + H2O = L-glutamate + NH4(+) [RHEA:15889]
